# Protein homeostasis > proteolysis > metallopeptidase activities > M3-class metalloprotease

Organism: Phyllostachys edulis
Source: MapMan bin assignment (PLAZA 5.0)

Genes assigned to this bin (6):
PH02Gene45574, PH02Gene09001, PH02Gene35281, PH02Gene16321, PH02Gene37048, PH02Gene45703

Identifier: 19.4.5.1
Parent bin: Protein homeostasis > proteolysis > metallopeptidase activities
